Histidine metabolism in Kluyvera georgiana ATCC 51603
Subsystem of AGORA2 Kluyvera georgiana ATCC 51603, a genome-scale metabolic model of Kluyvera georgiana ATCC 51603, version 2.01. It holds 11 reactions and 9 genes.
Reactions are grouped by the subsystem they have in other AGORA2 strains.

1. ATP phosphoribosyltransferase, EC 2.4.2.17
   ATP + 5-Phospho-alpha-D-ribose 1-diphosphate → Diphosphate + 1-(5-Phosphoribosyl)-ATP  (cytoplasm)
   Genes: M989_RS08720
   MetaNetX MNXR68424

2. phosphoribosyl-ATP pyrophosphatase, EC 3.6.1.31
   H2O + 1-(5-Phosphoribosyl)-ATP → H+ + Diphosphate + 1-(5-Phosphoribosyl)-AMP  (cytoplasm)
   Genes: M989_RS08685 and M989_RS08685
   MetaNetX MNXR4426

3. phosphoribosyl-AMP cyclohydrolase, EC 3.5.4.19
   H2O + 1-(5-Phosphoribosyl)-AMP → 1-(5-Phosphoribosyl)-5-[(5-phosphoribosylamino)methylideneamino]imidazole-4-carboxamide  (cytoplasm)
   Genes: M989_RS08685 and M989_RS08685
   MetaNetX MNXR4424

4. 1-(5-phosphoribosyl)-5-[(5-phosphoribosylamino)methylideneamino)imidazole-4-carboxamide isomerase, EC 5.3.1.16
   1-(5-Phosphoribosyl)-5-[(5-phosphoribosylamino)methylideneamino]imidazole-4-carboxamide ⇌ 5-[(5-phospho-1-deoxyribulos-1-ylamino)methylideneamino]-1-(5-phosphoribosyl)imidazole-4-carboxamide  (cytoplasm)
   Genes: M989_RS08695
   MetaNetX MNXR4439

5. Imidazole-glycerol-3-phosphate synthase, EC 2.4.2.-
   L-glutamine + 5-[(5-phospho-1-deoxyribulos-1-ylamino)methylideneamino]-1-(5-phosphoribosyl)imidazole-4-carboxamide → 5-Amino-1-(5-Phospho-D-ribosyl)imidazole-4-carboxamide + D-erythro-1-(Imidazol-4-yl)glycerol 3-phosphate + L-glutamate + H+  (cytoplasm)
   Genes: M989_RS08700 and M989_RS08690
   MetaNetX MNXR31741

6. imidazoleglycerol-phosphate dehydratase, EC 4.2.1.19
   D-erythro-1-(Imidazol-4-yl)glycerol 3-phosphate → H2O + 3-(Imidazol-4-yl)-2-oxopropyl phosphate  (cytoplasm)
   Genes: M989_RS08705
   MetaNetX MNXR3090

7. Histidinol-phosphate aminotransferase (EC 2.6.1.9)
   2-Oxoglutarate + L-Histidinol phosphate ⇌ L-glutamate + 3-(Imidazol-4-yl)-2-oxopropyl phosphate  (cytoplasm)
   Genes: unknown gene and M989_RS08710
   MetaNetX MNXR31722

8. histidinol-phosphatase, EC 3.1.3.15
   H2O + L-Histidinol phosphate → L-Histidinol + phosphate  (cytoplasm)
   Genes: M989_RS08705
   MetaNetX MNXR2969

9. L-histidinol:NAD+ oxidoreductase
   L-Histidinol + NAD+ ⇌ H+ + L-Histidinal + NADH  (cytoplasm)
   Genes: M989_RS08715
   MetaNetX MNXR58251

10. L-histidinal:NAD+ oxidoreductase
   H2O + L-Histidinal + NAD+ → 2 H+ + L-histidine + NADH  (cytoplasm)
   Genes: M989_RS08715
   MetaNetX MNXR59227

11. iad[c] amidohydrolase, EC 3.5.1.4
   H2O + Indole-3-acetamide → indole-3-acetate + Ammonium  (cytoplasm)
   Genes: M989_RS18215
   MetaNetX MNXR81679